Pyridoxal 5'-phosphate salvage in Antrihabitans cavernicola

Class: Cofactor metabolism. Proteins placed by automatic annotation (unreviewed entries).

Sub-pathway: pyridoxal 5'-phosphate from pyridoxine 5'-phosphate
Step 1 of 1: pyridoxal 5'-phosphate synthase (EC 1.4.3.5). Genes: pdxH (FOY51_20035, A0A5A7S7V1)
  pyridoxine 5'-phosphate + O2 = pyridoxal 5'-phosphate + H2O2 [RHEA:15149]
  pyridoxamine 5'-phosphate + O2 + H2O = pyridoxal 5'-phosphate + H2O2 + NH4(+) [RHEA:15817]
